Butanoate metabolism in Aminobacter aminovorans KCTC 2477
Subsystem of EMBL GEMs Aminobacter aminovorans KCTC 2477, a genome-scale metabolic model of Aminobacter aminovorans KCTC 2477. It holds 3 reactions and 2 genes.
The model file names no subsystems; reactions are grouped by the subsystem or pathway that their identifiers have in BiGG, VMH, KEGG or MetaCyc, so a group may be only a fragment of its pathway.

- NAD+ + R Acetoin => H+ + NADH + Diacetyl in the cytosol. Acetoin dehydrogenase (EC 1.1.1.303), encoded by WP_067954787.1.
- NADP+ + R Acetoin => H+ + NADPH + Diacetyl in the cytosol. Acetoin dehydrogenase, encoded by WP_067954787.1.
- CO2 + H2O <=> H+ + Bicarbonate in the cytosol. HCO3 equilibration reaction (EC 4.2.1.1), encoded by WP_067967126.1 (can also be spontaneous).